Glyoxylate and dicarboxylate metabolism - Mycolicibacterium diernhoferi
KEGG pathway mdf00630
Organism: Mycolicibacterium diernhoferi (Prokaryotes > Bacteria > Actinomycetota > Mycolicibacterium)
Projected from a reference pathway through KEGG orthologs, so not all of it need apply to this organism.
Class: Metabolism > Carbohydrate metabolism

## Propanoyl-CoA metabolism, propanoyl-CoA => succinyl-CoA (module M00741, complete in this genome)
1) Propanoyl-CoA => (S)-Methylmalonyl-CoA. ATP + Propanoyl-CoA + HCO3- <=> ADP + Orthophosphate + (S)-Methylmalonyl-CoA (R01859, EC 6.4.1.3). Catalysed by acetyl-CoA/propionyl-CoA/long-chain acyl-CoA carboxylase, biotin carboxylase, biotin carboxyl carrier protein: K0O62_07775; acetyl-CoA/propionyl-CoA carboxylase carboxyl transferase subunit: K0O62_18270; propionyl-CoA/long-chain acyl-CoA carboxylase carboxyl transferase subunit: K0O62_07810; acyl-CoA carboxylase epsilon subunit: K0O62_07805.
2) (S)-Methylmalonyl-CoA => (R)-Methylmalonyl-CoA. (R)-Methylmalonyl-CoA <=> (S)-Methylmalonyl-CoA (R02765, EC 5.1.99.1). Catalysed by methylmalonyl-CoA/ethylmalonyl-CoA epimerase: mce (K0O62_21045).
3) (R)-Methylmalonyl-CoA <=> Succinyl-CoA (R00833, EC 5.4.99.2). Catalysed by methylmalonyl-CoA mutase: mutA (K0O62_13820), scpA (K0O62_13825); methylmalonyl-CoA mutase, N-terminal domain: K0O62_20845; methylmalonyl-CoA mutase, C-terminal domain: K0O62_20840.

## Glyoxylate cycle (module M00012, partly present)
1) Acetyl-CoA + Oxaloacetate <=> Citrate. Citrate + CoA <=> Acetyl-CoA + H2O + Oxaloacetate (R00351, EC 2.3.3.1). Catalysed by citrate synthase: K0O62_24230, K0O62_24250.
2) Citrate <=> cis-Aconitate. Citrate <=> cis-Aconitate + H2O (R01325, EC 4.2.1.3). Catalysed by aconitate hydratase A / 2-methylisocitrate dehydratase: acnA (K0O62_13735).
3) cis-Aconitate <=> Isocitrate. Isocitrate <=> cis-Aconitate + H2O (R01900, EC 4.2.1.3). Catalysed by aconitate hydratase A / 2-methylisocitrate dehydratase: acnA.
4) Isocitrate => Glyoxylate. Isocitrate <=> Succinate + Glyoxylate (R00479, EC 4.1.3.1). Catalysed by isocitrate/methylisocitrate lyase: aceA (K0O62_04150), aceA (K0O62_16580).
5) Acetyl-CoA + Glyoxylate <=> (S)-Malate. (S)-Malate + CoA <=> Acetyl-CoA + H2O + Glyoxylate (R00472, EC 2.3.3.9). Catalysed by malate synthase: K0O62_16195.
6) (S)-Malate <=> Oxaloacetate. Reaction R00342. No gene is listed for this step.

## Further reactions
- Acetyl-CoA => Acetoacetyl-CoA. 2 Acetyl-CoA <=> CoA + Acetoacetyl-CoA (R00238, EC 2.3.1.9). Catalysed by acetyl-CoA C-acetyltransferase: K0O62_02005, K0O62_05030, K0O62_09700, K0O62_09795, K0O62_16075, K0O62_21040, K0O62_22785, K0O62_23660, K0O62_24060, K0O62_24490, K0O62_25350, K0O62_27310.
- (2S)-Ethylmalonyl-CoA <=> (2R)-Ethylmalonyl-CoA (R09979, EC 5.1.99.1). Catalysed by methylmalonyl-CoA/ethylmalonyl-CoA epimerase: mce.
- 2-Phosphoglycolate => Glycolate. 2-Phosphoglycolate + H2O <=> Glycolate + Orthophosphate (R01334, EC 3.1.3.18). Catalysed by phosphoglycolate phosphatase: K0O62_18145.
- Glycolate + Oxygen <=> Glyoxylate + Hydrogen peroxide (R00475, EC 1.1.3.15). Catalysed by glycolate dehydrogenase FAD-linked subunit: K0O62_21540.
- Hydrogen peroxide => Oxygen. 2 Hydrogen peroxide <=> Oxygen + 2 H2O (R00009, EC 1.11.1.6). Catalysed by catalase: K0O62_23990.
- Glycine => L-Serine. 5,10-Methylenetetrahydrofolate + Glycine + H2O <=> Tetrahydrofolate + L-Serine (R00945, EC 2.1.2.1). Catalysed by glycine hydroxymethyltransferase: K0O62_22485.
- Glycine => Ammonia. Glycine + Tetrahydrofolate + NAD+ <=> 5,10-Methylenetetrahydrofolate + Ammonia + CO2 + NADH + H+ (R01221, EC 1.4.1.27). Catalysed by glycine cleavage system P protein (glycine dehydrogenase): gcvP (K0O62_16220); dihydrolipoyl dehydrogenase: lpdA (K0O62_03325), lpdA (K0O62_04120); glycine cleavage system T protein (aminomethyltransferase): K0O62_10915, gcvT (K0O62_17925); glycine cleavage system H protein: gcvH (K0O62_16310).
- Oxalate => Formate. Oxalate <=> Formate + CO2 (R00522, EC 4.1.1.2). Catalysed by oxalate decarboxylase: K0O62_14855.
- 2-Oxoglutarate + Glyoxylate => 2-Hydroxy-3-oxoadipate. 2-Hydroxy-3-oxoadipate + CO2 <=> 2-Oxoglutarate + Glyoxylate (R00474, EC 2.2.1.5). Catalysed by multifunctional 2-oxoglutarate metabolism enzyme: K0O62_21625.
- Glycolate => Glyoxylate. Glycolate + Acceptor <=> Glyoxylate + Reduced acceptor (R00476, EC 1.1.99.14). Catalysed by glycolate dehydrogenase FAD-linked subunit: K0O62_21540.
- L-Glutamate => L-Glutamine. ATP + L-Glutamate + Ammonia <=> ADP + Orthophosphate + L-Glutamine (R00253, EC 6.3.1.2). Catalysed by glutamine synthetase: K0O62_02595, K0O62_02600, K0O62_11715, K0O62_14005, glnA (K0O62_18005), glnA (K0O62_18035), K0O62_19640, glnT (K0O62_26790).
- Hydroxypyruvate <=> 2-Hydroxy-3-oxopropanoate (R01394, EC 5.3.1.22). Catalysed by hydroxypyruvate isomerase: K0O62_08730, K0O62_19590.
- D-Glycerate => 2-Phospho-D-glycerate. D-Glycerate + ATP <=> 2-Phospho-D-glycerate + ADP (R08572, EC 2.7.1.165). Catalysed by glycerate 2-kinase: K0O62_13150, K0O62_17890; glycerate 2-kinase: K0O62_08650.
- Acetate => Acetyl-CoA. ATP + Acetate + CoA <=> AMP + Diphosphate + Acetyl-CoA (R00235, EC 6.2.1.1). Catalysed by acetyl-CoA synthetase: acs (K0O62_08595), K0O62_24160, acs (K0O62_26525).
- N-Formylderivatives => Formate. Formamide + H2O <=> Formate + Ammonia (R00524, EC 3.5.1.49). Catalysed by formamidase: K0O62_15405.
- N-Formylderivatives => Formate. 10-Formyltetrahydrofolate + H2O <=> Formate + Tetrahydrofolate (R00944, EC 3.5.1.10). Catalysed by formyltetrahydrofolate deformylase: purU (K0O62_14610).
- meso-Tartaric acid <=> 2-Hydroxy-3-oxosuccinate. meso-Tartaric acid + NAD+ <=> 2-Hydroxy-3-oxosuccinate + NADH + H+ (R02545, EC 1.1.1.93). Catalysed by tartrate dehydrogenase/decarboxylase / D-malate dehydrogenase: K0O62_09135.
- (R,R)-Tartaric acid <=> 2-Hydroxy-3-oxosuccinate. (R,R)-Tartaric acid + NAD+ <=> 2-Hydroxy-3-oxosuccinate + NADH + H+ (R06180, EC 1.1.1.93). Catalysed by tartrate dehydrogenase/decarboxylase / D-malate dehydrogenase: K0O62_09135.

## Modules complete in this genome
- Propanoyl-CoA metabolism, propanoyl-CoA => succinyl-CoA (M00741)
- Glycine cleavage system (M00621)
